# Toluene degradation - Sphingobacteriaceae bacterium GW460-11-11-14-LB5
KEGG pathway sbx00623
Organism: Sphingobacteriaceae bacterium GW460-11-11-14-LB5 (Prokaryotes > Bacteria > Bacteroidota > unclassified Sphingobacteriaceae)
The steps and any description are KEGG's general ones. This genome's genes are matched to them by orthology.
Class: Metabolism > Xenobiotics biodegradation and metabolism

Reactions
- 3-Chloro-2-methyldienelactone => 3-Chloro-2-methylmaleylacetate. 3-Chloro-2-methyldienelactone + H2O <=> 3-Chloro-2-methylmaleylacetate (R09220, EC 3.1.1.45). Catalysed by carboxymethylenebutenolidase: CA265_04740.
- 2-Chloro-5-methyl-cis-dienelactone => 2-Chloro-5-methylmaleylacetate. 2-Chloro-5-methyl-cis-dienelactone + H2O <=> 2-Chloro-5-methylmaleylacetate (R09222, EC 3.1.1.45). Catalysed by carboxymethylenebutenolidase: CA265_04740.
